Type IV secretion system in Thauera MZ1T

Genome GCF_000021765.1 (Betaproteobacteria); 3 of 18 orthologous groups present.

- VirB4, Type IV secretion system ATPase VirB4 (COG3451): TMZ1T_RS04640 (WP_012584733.1, 962 aa)
- VirD2, Type IV secretion/DNA transfer system DNA endonuclease (relaxase) VirD2 (COG3843): TMZ1T_RS01515 (WP_012584372.1, 661 aa)
- VirD4, Type IV secretion/DNA transfer system ATPase VirD4/TraG/TraD (COG3505): TMZ1T_RS04715 (WP_012584747.1, 718 aa)
Not found in this genome: VirB1 (COG6031), VirB2 (COG3838), VirB3 (COG3702), VirB5 (COG6032), VirB6 (COG3704), VirB7 (COG6033), VirB8 (COG3736), VirB9 (COG3504), VirB10 (COG2948), VirB11 (COG0630), VirJ (COG3946), TraF (COG4959), TrbD (COG5268), TrbF (COG3701), TrbL (COG3846)
